Organism: Pseudobdellovibrio exovorus JSS. Proteins placed by automatic annotation (unreviewed entries).

Sub-pathway: L-homocysteine from S-adenosyl-L-homocysteine
Step 1 of 1: adenosylhomocysteinase (EC 3.13.2.1). Genes: ahcY (A11Q_1610, M4VCQ9)
  S-adenosyl-L-homocysteine + H2O = L-homocysteine + adenosine [RHEA:21708]

Pathway: L-homocysteine biosynthesis (amino-acid biosynthesis) in Pseudobdellovibrio exovorus JSS.
